MapMan bin: Protein biosynthesis > ribosome biogenesis > large ribosomal subunit (LSU) > LSU processome > pre-60S ribosomal subunit nuclear export > NOC export complexes > component NOC2
Species: Setaria italica
Database: MapMan bin assignment (PLAZA 5.0)
Identifier: 17.1.2.2.2.1.2
Parent bin: Protein biosynthesis > ribosome biogenesis > large ribosomal subunit (LSU) > LSU processome > pre-60S ribosomal subunit nuclear export > NOC export complexes

Genes assigned to this bin (2):
- Seita.9G206700
- Seita.4G210700
